A KEGG organism pathway
Organism: Gordonia iterans (Prokaryotes > Bacteria > Actinomycetota > Gordonia)
Genes are placed on KEGG's reference pathway by orthology. The organism may not use every step.

Reactions
Adipyl-CoA => 5-Carboxy-2-pentenoyl-CoA. Adipyl-CoA + FAD <=> 5-Carboxy-2-pentenoyl-CoA + FADH2 (R06943, EC 1.3.99.-). Catalysed by acyl-CoA dehydrogenase: C6V83_01020.
5-Carboxy-2-pentenoyl-CoA => (3S)-3-Hydroxyadipyl-CoA. 5-Carboxy-2-pentenoyl-CoA + H2O <=> (3S)-3-Hydroxyadipyl-CoA (R06942, EC 4.2.1.17). Catalysed by enoyl-CoA hydratase: C6V83_07265, C6V83_14485; 3-hydroxyacyl-CoA dehydrogenase / enoyl-CoA hydratase / 3-hydroxybutyryl-CoA epimerase: C6V83_00735.
(3S)-3-Hydroxyadipyl-CoA => 3-Oxoadipyl-CoA. (3S)-3-Hydroxyadipyl-CoA + NAD+ <=> 3-Oxoadipyl-CoA + NADH + H+ (R06941, EC 1.1.1.157, 1.1.1.35). Catalysed by 3-hydroxyacyl-CoA dehydrogenase: C6V83_15165; 3-hydroxyacyl-CoA dehydrogenase / enoyl-CoA hydratase / 3-hydroxybutyryl-CoA epimerase: C6V83_00735.
Cyclohexane => Cyclohexanol. Cyclohexane + Oxygen + NADH + H+ <=> Cyclohexanol + NAD+ + H2O (R06945, EC 1.14.15.3). Catalysed by alkane 1-monooxygenase: C6V83_00720.

The pathway described above: Caprolactam degradation - Gordonia iterans
KEGG pathway git00930
Class: Metabolism > Xenobiotics biodegradation and metabolism
